Propanoate metabolism in Streptococcus uberis 0140J
Subsystem of AGORA2 Streptococcus uberis 0140J, a genome-scale metabolic model of Streptococcus uberis 0140J, version 2.01. It holds 8 reactions and 8 genes.

1. 2-Hydroxybutyrate:NAD+ Oxidoreductase, EC 1.1.1.27
   2-Hydroxybutyrate + Nicotinamide adenine dinucleotide ⇌ 2-Oxobutanoate + proton + Nicotinamide adenine dinucleotide - reduced  (cytosol)
   Genes: g.405.peg.1489
   Rhea 36374; KEGG R01000; MetaNetX MNXR94796

2. 2-Oxobutanoate formate lyase, EC 2.3.1.54
   2-Oxobutanoate + Coenzyme A → Formate + Propanoyl-CoA  (cytosol)
   Genes: g.405.peg.83 or g.405.peg.18
   MetaNetX MNXR3938

3. Phosphate acetyltransferase, EC 2.3.1.8
   hydrogenphosphate + Propanoyl-CoA → Coenzyme A + Propanoyl phosphate  (cytosol)
   Genes: g.405.peg.1128
   MetaNetX MNXR4501

4. Propionate kinase, EC 2.7.2.1
   ADP + Propanoyl phosphate ⇌ ATP + Propionate  (cytosol)
   Genes: g.405.peg.145
   MetaNetX MNXR4375

5. S 2 Methyl 3 oxopropanoyl CoA pyruvate carboxyltransferase
   (S)-methylmalonyl-CoA(5-) + Pyruvate ⇌ Oxaloacetate + Propanoyl-CoA  (cytosol)
   Genes: g.405.peg.1330
   MetaNetX MNXR84576

6. Malonyl CoA pyruvate carboxytransferase
   Malonyl-CoA + Pyruvate ⇌ Acetyl-CoA + Oxaloacetate  (cytosol)
   Genes: g.405.peg.1330
   MetaNetX MNXR14578

7. Acetoacetyl Coenzyme A:Acetate Coa-Transferase, EC 6.2.1.16
   Acetoacetate + ATP + Coenzyme A → Acetoacetyl-CoA + AMP + Diphosphate  (cytosol)
   Genes: g.405.peg.158 and unknown gene
   Rhea 16120; KEGG R01357; MetaNetX MNXR95136

8. 3-Oxopropanoate:NADP+ oxidoreductase (decarboxylating, CoA-acetylating)
   Coenzyme A + 3-oxopropanoate + Nicotinamide adenine dinucleotide phosphate ⇌ proton + Malonyl-CoA + Nicotinamide adenine dinucleotide phosphate - reduced  (cytosol)
   Genes: g.405.peg.1504
   MetaNetX MNXR8994

Genes: g.405.peg.1489, g.405.peg.158, g.405.peg.1330, g.405.peg.1504, g.405.peg.83, g.405.peg.18, g.405.peg.145, g.405.peg.1128